L-valine biosynthesis in Neiella marina

Class: Amino-acid biosynthesis. Proteins placed by automatic annotation (unreviewed entries).

Sub-pathway: L-valine from pyruvate
Step 1 of 4: acetolactate synthase (EC 2.2.1.6). Genes: ilvH (GCM10011369_15600, A0A8J2U4I5), ilvB-1 (GCM10011369_15590, A0A8J2U4M2), GCM10011369_02580 (A0A8J2XMF8)
  2 pyruvate + H(+) = (2S)-2-acetolactate + CO2 [RHEA:25249]
Step 2 of 4: ketol-acid reductoisomerase (NADP(+)) (EC 1.1.1.86); ketol-acid reductoisomerase [NAD(P)(+)] (EC 1.1.1.383). Genes: ilvC (GCM10011369_02820, A0A8J2U1X5)
  (2R)-2,3-dihydroxy-3-methylbutanoate + NADP(+) = (2S)-2-acetolactate + NADPH + H(+) [RHEA:22068]
  (2R,3R)-2,3-dihydroxy-3-methylpentanoate + NADP(+) = (S)-2-ethyl-2-hydroxy-3-oxobutanoate + NADPH + H(+) [RHEA:13493]
Step 3 of 4: dihydroxy-acid dehydratase (EC 4.2.1.9). Genes: ilvD (GCM10011369_02550, A0A8J2U212)
  (2R)-2,3-dihydroxy-3-methylbutanoate = 3-methyl-2-oxobutanoate + H2O [RHEA:24809]
  (2R,3R)-2,3-dihydroxy-3-methylpentanoate = (S)-3-methyl-2-oxopentanoate + H2O [RHEA:27694]
Step 4 of 4: branched-chain-amino-acid transaminase (EC 2.6.1.42). Genes: ilvE (GCM10011369_02560, A0A8J2XMJ8)
  L-leucine + 2-oxoglutarate = 4-methyl-2-oxopentanoate + L-glutamate [RHEA:18321]
  L-valine + 2-oxoglutarate = 3-methyl-2-oxobutanoate + L-glutamate [RHEA:24813]
  L-isoleucine + 2-oxoglutarate = (S)-3-methyl-2-oxopentanoate + L-glutamate [RHEA:24801]
